A KEGG organism pathway
Organism: Flavobacterium channae (Prokaryotes > Bacteria > Bacteroidota > Flavobacterium)
Genes are placed on KEGG's reference pathway by orthology. The organism may not use every step.
Only part of this genome's gene assignments is listed here.

[Reaction sequence 1]
1) Lycopene <=> gamma-Carotene (R05341, EC 5.5.1.19). Catalysed by lycopene beta-cyclase: LOS89_12555.
2) gamma-Carotene <=> beta-Carotene (R03824, EC 5.5.1.19). Catalysed by lycopene beta-cyclase: LOS89_12555.
3) beta-Carotene => beta-Cryptoxanthin. beta-Carotene + 2 Reduced ferredoxin + H+ + Oxygen <=> beta-Cryptoxanthin + 2 Oxidized ferredoxin + H2O (R07558, EC 1.14.15.24). Catalysed by beta-carotene 3-hydroxylase: LOS89_04435.
4) beta-Cryptoxanthin => Zeaxanthin. beta-Cryptoxanthin + 2 Reduced ferredoxin + H+ + Oxygen <=> Zeaxanthin + 2 Oxidized ferredoxin + H2O (R07559, EC 1.14.15.24). Catalysed by beta-carotene 3-hydroxylase: LOS89_04435.

[Reaction sequence 2 (genes listed for only part of it)]
1) Lycopene => delta-Carotene. Reaction R06963.
2) delta-Carotene <=> alpha-Carotene (R06962, EC 5.5.1.19). Catalysed by lycopene beta-cyclase: LOS89_12555.
3) alpha-Carotene => Zeinoxanthin. alpha-Carotene + 2 Reduced ferredoxin + H+ + Oxygen <=> Zeinoxanthin + 2 Oxidized ferredoxin + H2O (R07530, EC 1.14.15.24). Catalysed by beta-carotene 3-hydroxylase: LOS89_04435.
4) Zeinoxanthin => Lutein. Reaction R07531.

[Further reactions]
  15-cis-Phytoene => all-trans-Phytofluene. 15-cis-Phytoene + Acceptor <=> all-trans-Phytofluene + Reduced acceptor (R09692, EC 1.3.99.28, 1.3.99.29, 1.3.99.31). Catalysed by phytoene desaturase: LOS89_04445.
  all-trans-Phytofluene => all-trans-zeta-Carotene. all-trans-Phytofluene + Acceptor <=> all-trans-zeta-Carotene + Reduced acceptor (R04787, EC 1.3.99.28, 1.3.99.29, 1.3.99.31). Catalysed by phytoene desaturase: LOS89_04445.
  all-trans-zeta-Carotene => all-trans-Neurosporene. all-trans-zeta-Carotene + Reduced acceptor + Oxygen <=> all-trans-Neurosporene + 2 H2O + Acceptor (R04798, EC 1.3.99.26, 1.3.99.28, 1.3.99.31). Catalysed by phytoene desaturase: LOS89_04445.
  all-trans-Neurosporene => Lycopene. all-trans-Neurosporene + Reduced acceptor + Oxygen <=> Lycopene + Acceptor + 2 H2O (R04800, EC 1.3.99.26, 1.3.99.31). Catalysed by phytoene desaturase: LOS89_04445.
  Canthaxanthin => Phoenicoxanthin. Canthaxanthin + 2 Reduced ferredoxin + H+ + Oxygen <=> Phoenicoxanthin + 2 Oxidized ferredoxin + H2O (R07568, EC 1.14.15.24). Catalysed by beta-carotene 3-hydroxylase: LOS89_04435.
  Phoenicoxanthin => Astaxanthin. Phoenicoxanthin + 2 Reduced ferredoxin + H+ + Oxygen <=> Astaxanthin + 2 Oxidized ferredoxin + H2O (R07572, EC 1.14.15.24). Catalysed by beta-carotene 3-hydroxylase: LOS89_04435.
  all-trans-Neurosporene <=> beta-Zeacarotene (R04801, EC 5.5.1.19). Catalysed by lycopene beta-cyclase: LOS89_12555.
  beta-Zeacarotene <=> 7,8-Dihydro-beta-carotene (R07856, EC 5.5.1.19). Catalysed by lycopene beta-cyclase: LOS89_12555.
  alpha-Cryptoxanthin => Lutein. alpha-Cryptoxanthin + 2 Reduced ferredoxin + H+ + Oxygen <=> Lutein + 2 Oxidized ferredoxin + H2O (R07851, EC 1.14.15.24). Catalysed by beta-carotene 3-hydroxylase: LOS89_04435.
  Echinenone => 3'-Hydroxyechinenone. Echinenone + 2 Reduced ferredoxin + H+ + Oxygen <=> 3'-Hydroxyechinenone + 2 Oxidized ferredoxin + H2O (R07561, EC 1.14.15.24). Catalysed by beta-carotene 3-hydroxylase: LOS89_04435.
  3'-Hydroxyechinenone => Adonixanthin. 3'-Hydroxyechinenone + 2 Reduced ferredoxin + H+ + Oxygen <=> Adonixanthin + 2 Oxidized ferredoxin + H2O (R07569, EC 1.14.15.24). Catalysed by beta-carotene 3-hydroxylase: LOS89_04435.
  Echinenone => 3-Hydroxyechinenone. Echinenone + 2 Reduced ferredoxin + H+ + Oxygen <=> 3-Hydroxyechinenone + 2 Oxidized ferredoxin + H2O (R07562, EC 1.14.15.24). Catalysed by beta-carotene 3-hydroxylase: LOS89_04435.
  3-Hydroxyechinenone => Adonixanthin. 3-Hydroxyechinenone + 2 Reduced ferredoxin + H+ + Oxygen <=> Adonixanthin + 2 Oxidized ferredoxin + H2O (R07570, EC 1.14.15.24). Catalysed by beta-carotene 3-hydroxylase: LOS89_04435.

The pathway described above: Carotenoid biosynthesis - Flavobacterium channae
KEGG pathway fcb00906
Class: Metabolism > Metabolism of terpenoids and polyketides

[Modules complete in this genome]
  Zeaxanthin biosynthesis, lycopene => beta-carotene => zeaxanthin (M01045)
